Menaquinone biosynthesis in Methylococcus geothermalis

Class: Quinol/quinone metabolism. Proteins placed by automatic annotation (unreviewed entries).

Sub-pathway: menaquinol from 1,4-dihydroxy-2-naphthoate
Step 2 of 2: demethylmenaquinone methyltransferase (EC 2.1.1.163); 2-methoxy-6-polyprenyl-1,4-benzoquinol methylase (EC 2.1.1.201). Genes: ubiE (GNH96_07060, A0A858Q7F8)
  a 2-demethylmenaquinol + S-adenosyl-L-methionine = a menaquinol + S-adenosyl-L-homocysteine + H(+) [RHEA:42640]
  a 2-methoxy-6-(all-trans-polyprenyl)benzene-1,4-diol + S-adenosyl-L-methionine = a 5-methoxy-2-methyl-3-(all-trans-polyprenyl)benzene-1,4-diol + S-adenosyl-L-homocysteine + H(+) [RHEA:28286]
